UDP-N-acetyl-alpha-D-glucosamine biosynthesis in Calonectris borealis

Class: Nucleotide-sugar biosynthesis. Proteins placed by automatic annotation (unreviewed entries).

Sub-pathway: N-acetyl-alpha-D-glucosamine 1-phosphate from alpha-D-glucosamine 6-phosphate (route I)
Step 1 of 2: glucosamine-phosphate N-acetyltransferase (EC 2.3.1.4). Genes: Gnpnat1 (CALBOR_R11935, A0A7L3XD44)
  D-glucosamine 6-phosphate + acetyl-CoA = N-acetyl-D-glucosamine 6-phosphate + CoA + H(+) [RHEA:10292]

Sub-pathway: alpha-D-glucosamine 6-phosphate from D-fructose 6-phosphate
Step 1 of 1: glutamine--fructose-6-phosphate transaminase (isomerizing) (EC 2.6.1.16). Genes: Gfpt1 (CALBOR_R09053, A0A7L3XCE1), Gfpt2 (CALBOR_R08757, A0A7L3Y060)
  D-fructose 6-phosphate + L-glutamine = D-glucosamine 6-phosphate + L-glutamate [RHEA:13237]
